A KEGG organism pathway
Organism: Kaistella daneshvariae (Prokaryotes > Bacteria > Bacteroidota > Kaistella)
Derived from the reference map by orthology, which does not show that the pathway is active here.
Only part of this genome's gene assignments is listed here.

Interactions and regulation (reference wiring, genes placed by orthology)
* EIB71_05770 [nagZ] indirectly inhibits EIB71_04100 [blaI].
* beta-Lactam antibiotics inhibits EIB71_04745 [mrcA], EIB71_04825 [mrdA], EIB71_04320 [ftsI] and the complex of EIB71_03740 [acrB]/EIB71_10295 [acrB] + EIB71_03745 [acrA]/EIB71_10300 [acrA] + EIB71_04435 [tolC] group (EIB71_04435 [tolC], EIB71_10305 [tolC], EIB71_10390 [tolC], EIB71_03735 [oprM]).

Genes
* EIB71_05770: glycoside hydrolase family 3 protein [K01207; EC 3.2.1.52]
* EIB71_04100: BlaI/MecI/CopY family transcriptional regulator [K02171]
* EIB71_03745: efflux RND transporter periplasmic adaptor subunit [K03585]
* EIB71_10300: efflux RND transporter periplasmic adaptor subunit [K03585]
* EIB71_04320: PASTA domain-containing protein [K03587; EC 3.4.16.4]
* EIB71_04745: peptidoglycan glycosyltransferase [K05366; EC 2.4.99.28, 3.4.16.4]
* EIB71_04825: peptidoglycan glycosyltransferase [K05515; EC 3.4.16.4]
* EIB71_04435: TolC family protein [K12340]
* EIB71_10305: TolC family protein [K12340]
* EIB71_10390: TolC family protein [K12340]
* EIB71_03740: efflux RND transporter permease subunit [K18138]
* EIB71_10295: efflux RND transporter permease subunit [K18138]
* EIB71_03735: efflux transporter outer membrane subunit [K18139]

Name of this pathway: beta-Lactam resistance - Kaistella daneshvariae
KEGG pathway kda01501
Class: Human Diseases > Drug resistance: antimicrobial
